L-leucine biosynthesis in Alteribacter keqinensis

Class: Amino-acid biosynthesis. Proteins placed by automatic annotation (unreviewed entries).

Sub-pathway: L-leucine from 3-methyl-2-oxobutanoate
Step 1 of 4: 2-isopropylmalate synthase (EC 2.3.3.13). Genes: leuA (EBO34_14760, A0A3M7TT76)
  3-methyl-2-oxobutanoate + acetyl-CoA + H2O = (2S)-2-isopropylmalate + CoA + H(+) [RHEA:21524]
Step 2 of 4: 3-isopropylmalate dehydratase (EC 4.2.1.33). Genes: leuC (EBO34_14770, A0A3M7TQV0), leuD (EBO34_14775, A0A3M7TR50)
  (2R,3S)-3-isopropylmalate = (2S)-2-isopropylmalate [RHEA:32287]
Step 3 of 4: 3-isopropylmalate dehydrogenase (EC 1.1.1.85). Genes: leuB (EBO34_14765, A0A3M7TUB5)
  (2R,3S)-3-isopropylmalate + NAD(+) = 4-methyl-2-oxopentanoate + CO2 + NADH [RHEA:32271]
Step 4 of 4: branched-chain-amino-acid transaminase (EC 2.6.1.42). Genes: ilvE (EBO34_14740, A0A3M7TQV4)
  L-isoleucine + 2-oxoglutarate = (S)-3-methyl-2-oxopentanoate + L-glutamate [RHEA:24801]
  L-leucine + 2-oxoglutarate = 4-methyl-2-oxopentanoate + L-glutamate [RHEA:18321]
  L-valine + 2-oxoglutarate = 3-methyl-2-oxobutanoate + L-glutamate [RHEA:24813]
Step 4 of 4: branched-chain-amino-acid transaminase (EC 2.6.1.42). Genes: ilvE (EBO34_17170, A0A3M7TMU2), ilvE (EBO34_14685, A0A3M7TQU4)
  L-valine + 2-oxoglutarate = 3-methyl-2-oxobutanoate + L-glutamate [RHEA:24813]
  L-leucine + 2-oxoglutarate = 4-methyl-2-oxopentanoate + L-glutamate [RHEA:18321]
  L-isoleucine + 2-oxoglutarate = (S)-3-methyl-2-oxopentanoate + L-glutamate [RHEA:24801]
